EMBL GEMs Pseudonocardia autotrophica NRRL B 16064: Alanine and Aspartate Metabolism
Organism: Pseudonocardia autotrophica NRRL B 16064
5 reactions and 11 genes.
The model file names no subsystems; reactions are grouped by the subsystem or pathway that their identifiers have in BiGG, VMH, KEGG or MetaCyc, so a group may be only a fragment of its pathway.

1. Alanine racemase, EC 5.1.1.1
   L-Alanine ⇌ D-Alanine  (cytosol)
   Genes: WP_081924165.1

2. L-alanine transaminase, EC 2.6.1.2
   2-Oxoglutarate + L-Alanine ⇌ L-Glutamate + Pyruvate  (cytosol)
   Genes: WP_037044352.1 or WP_051737065.1

3. Aspartate transaminase, EC 2.6.1.1
   2-Oxoglutarate + L-Aspartate ⇌ L-Glutamate + Oxaloacetate  (cytosol)
   Genes: WP_037044354.1 or WP_037045934.1 or WP_037046064.1 or WP_051737065.1 or WP_051737478.1 or WP_051737868.1

4. Asparagine synthase (glutamine-hydrolysing), EC 6.3.5.4
   L-Aspartate + ATP + L-Glutamine + H2O → AMP + L-Asparagine + L-Glutamate + H+ + Diphosphate  (cytosol)
   Genes: WP_037040818.1 or WP_037045817.1

5. L-aspartate oxidase, EC 1.4.3.2
   L-Aspartate + H2O + O2 → Hydrogen peroxide + Ammonium + Oxaloacetate  (cytosol)
   Genes: WP_037041352.1

Genes: WP_081924165.1, WP_037044352.1, WP_051737065.1, WP_037040818.1, WP_037045817.1, WP_037041352.1, WP_037044354.1, WP_037045934.1, WP_037046064.1, WP_051737478.1, WP_051737868.1